6q16 copy number variation
Canis familiaris pathway, WikiPathways WP5400
This pathway was inferred from Homo sapiens pathway WP5400.gpml (WP5400_r140835) with a 100.0% conversion rate.
Classified as: Down syndrome; disease pathway; melanocortin system pathway; leptin system pathway

SIM1 is the only gene found in the region 6q12 (chr6:100,836,750-100,911,811). A deletion or loss of function results in developmental delay and neuropsyschiatric disorders as well as severe obesity. SIM1 is a transcription factor responsible for several processes in neurogenesis and is stimulated by the leptin-melanocortin pathway.

Steps of the pathway:
- LEP binds LEPR
- LEPR stimulates POMC (PMID 17196040)
- POMC stimulates MC4R
- MC4R stimulates SIM1 (PMID 17196040)
- MC4R stimulates BDNF (PMID 17196040)
- SIM1 binds ARNT (PMID 11782478, 9020169)
- BDNF stimulates NTRK2 (PMID 17196040)
- (INSR, GHSR, LEPR) -| NPY (PMID 17196040)
- (INSR, GHSR, LEPR) stimulates AGRP (PMID 17196040)
- AGRP -| MC4R (PMID 17196040)
- INS binds INSR
- INSR stimulates POMC (PMID 17196040)
- GHRL binds GHSR

Gene products (14): NPY, ARNT, LEP, SIM1, GHRL, MC4R, POMC, BDNF, INSR, AGRP, GHSR, INS, NTRK2, LEPR

Linked pathways: Leptin / melanocortin pathway
References:
- Probst MR et al. (1997) Two murine homologs of the Drosophila single-minded protein that interact with the mouse aryl hydrocarbon receptor nuclear translocator protein. J Biol Chem. PMID 9020169
- Mutch DM et al. (2006) Unraveling the genetics of human obesity. PLoS Genet. PMID 17196040
- Woods SL et al. (2002) Differential activities of murine single minded 1 (SIM1) and SIM2 on a hypoxic response element. Cross-talk between basic helix-loop-helix/per-Arnt-Sim homology transcription factors. J Biol Chem. PMID 11782478